# Predicted complex FLNB-PAX4
Organism: Homo sapiens
Complex Portal accession: CPX-12147

Components:
1. PAX4 (Paired box protein Pax-4, UniProt O43316)
2. FLNB (Filamin-B, UniProt O75369)

hu.MAP: huMAP3_08043.1
Evidence: machine learning method evidence used in automatic assertion (ECO:0008004)